Pathway: Butanoate metabolism - Pectobacterium sinaloense
KEGG pathway psia00650
Organism: Pectobacterium sinaloense (Prokaryotes > Bacteria > Enterobacteria > Pectobacterium)
Derived from the reference map by orthology, which does not show that the pathway is active here.
Only part of this genome's gene assignments is listed here.
Class: Metabolism > Carbohydrate metabolism

## Reactions
Acetoacetyl-CoA <=> Acetoacetate. Acetoacetyl-CoA + Acetate <=> Acetoacetate + Acetyl-CoA (R01359, EC 2.8.3.8). Catalysed by acetate CoA/acetoacetate CoA-transferase alpha subunit: atoD (ACSJGL_12575).
Succinate <=> Fumarate. Quinone + Succinate <=> Hydroquinone + Fumarate (R02164, EC 1.3.5.1). Catalysed by succinate dehydrogenase flavoprotein subunit: frdA (ACSJGL_00130); succinate dehydrogenase subunit C: frdC (ACSJGL_00120); succinate dehydrogenase subunit D: frdD (ACSJGL_00115).
Pyruvate => Acetyl-CoA. Acetyl-CoA + Formate <=> CoA + Pyruvate (R00212, EC 2.3.1.54). Catalysed by formate C-acetyltransferase: pflB (ACSJGL_10030).
Pyruvate => (S)-2-Acetolactate. (S)-2-Acetolactate + CO2 <=> 2 Pyruvate (R00226, EC 2.2.1.6). Catalysed by acetolactate synthase I/II/III large subunit: ilvI (ACSJGL_00865); acetolactate synthase I/III small subunit: ilvN (ACSJGL_00775), ilvN (ACSJGL_00870); acetolactate synthase II small subunit: ilvM (ACSJGL_19475).
Pyruvate => Acetyl-CoA. 2 Reduced ferredoxin + Acetyl-CoA + CO2 + 2 H+ <=> 2 Oxidized ferredoxin + Pyruvate + CoA (R01196, EC 1.2.7.1). Catalysed by pyruvate-ferredoxin/flavodoxin oxidoreductase: nifJ (ACSJGL_14395).
Butanal => Butanoyl-CoA. Butanal + CoA + NAD+ <=> Butanoyl-CoA + NADH + H+ (R01172, EC 1.2.1.10). Catalysed by acetaldehyde dehydrogenase / alcohol dehydrogenase: adhE (ACSJGL_08820).
Butanoyl-CoA <=> Butanoic acid. Butanoyl-CoA + Acetate <=> Butanoic acid + Acetyl-CoA (R01179, EC 2.8.3.8). Catalysed by acetate CoA/acetoacetate CoA-transferase alpha subunit: atoD.
Crotonoyl-CoA <=> (S)-3-Hydroxybutanoyl-CoA. (S)-3-Hydroxybutanoyl-CoA <=> Crotonoyl-CoA + H2O (R03026, EC 4.2.1.17). Catalysed by 3-hydroxyacyl-CoA dehydrogenase / enoyl-CoA hydratase / 3-hydroxybutyryl-CoA epimerase: fadJ (ACSJGL_04305); 3-hydroxyacyl-CoA dehydrogenase / enoyl-CoA hydratase / 3-hydroxybutyryl-CoA epimerase / enoyl-CoA isomerase: fadB (ACSJGL_16965).
(S)-3-Hydroxybutanoyl-CoA <=> Acetoacetyl-CoA. (S)-3-Hydroxybutanoyl-CoA + NAD+ <=> Acetoacetyl-CoA + NADH + H+ (R01975, EC 1.1.1.35). Catalysed by 3-hydroxyacyl-CoA dehydrogenase / enoyl-CoA hydratase / 3-hydroxybutyryl-CoA epimerase: fadJ; 3-hydroxyacyl-CoA dehydrogenase / enoyl-CoA hydratase / 3-hydroxybutyryl-CoA epimerase / enoyl-CoA isomerase: fadB.
(S)-3-Hydroxybutanoyl-CoA <=> (R)-3-Hydroxybutanoyl-CoA (R03276, EC 5.1.2.3). Catalysed by 3-hydroxyacyl-CoA dehydrogenase / enoyl-CoA hydratase / 3-hydroxybutyryl-CoA epimerase: fadJ; 3-hydroxyacyl-CoA dehydrogenase / enoyl-CoA hydratase / 3-hydroxybutyryl-CoA epimerase / enoyl-CoA isomerase: fadB.
